A KEGG organism pathway
Organism: Kluyvera ascorbata (Prokaryotes > Bacteria > Enterobacteria > Kluyvera)
Projected from a reference pathway through KEGG orthologs, so not all of it need apply to this organism.

Interactions and regulation (reference wiring, genes placed by orthology):
Orthophosphate is linked to phoR (relation type not given).
phoR activates KATP_34800 [phoB] by phosphorylation.
KATP_34800 [phoB] induces expression of KATP_34910 [ALP].
Magnesium cation is linked to KATP_27500 [phoQ] (relation type not given).
KATP_27500 [phoQ] activates KATP_27490 [phoP] by phosphorylation.
KATP_27490 [phoP] induces expression of KATP_16470 [pagC].
Polymyxin B is linked to KATP_27500 [phoQ] (relation type not given).
Potassium cation is linked to envZ (relation type not given).
envZ activates ompR by phosphorylation.
ompR induces expression of ompC.

Genes:
phoR (KATP_34790): PAS domain-containing sensor histidine kinase [K07636; EC 2.7.13.3]
KATP_34800: DNA-binding response regulator [K07657]
KATP_34910: alkaline phosphatase [K01077; EC 3.1.3.1]
pstS (KATP_45170): phosphate-binding protein PstS [K02040]
KATP_27500: sensor protein PhoQ [K07637; EC 2.7.13.3]
KATP_27490: two-component system response regulator PhoP [K07660]
KATP_16470: virulence-related membrane protein [K07804]
envZ (KATP_03310): two-component sensor histidine kinase [K07638; EC 2.7.13.3]
ompR (KATP_03300): transcriptional regulatory protein OmpR [K07659]
ompC (KATP_14350): outer membrane protein [K09475]

The pathway described above: Two-component system - Kluyvera ascorbata
KEGG pathway kas02020
Class: Environmental Information Processing > Signal transduction
